A KEGG organism pathway
Organism: Anser brachyrhynchus (Pink-footed goose)
Genes are placed on KEGG's reference pathway by orthology. The organism may not use every step.
Only part of this genome's gene assignments is listed here.

Reactions:
4-Maleylacetoacetate <=> 4-Fumarylacetoacetate (R03181, EC 5.2.1.2). Catalysed by maleylacetoacetate isomerase: GSTZ1 (308195253).
4-Fumarylacetoacetate => Fumarate + Acetoacetate. Acetoacetate + Fumarate <=> 4-Fumarylacetoacetate + H2O (R01364, EC 3.7.1.2). Catalysed by fumarylacetoacetase: FAH (308200906).

The pathway described above: Styrene degradation - Anser brachyrhynchus (Pink-footed goose)
KEGG pathway abrc00643
Class: Metabolism > Xenobiotics biodegradation and metabolism
